AGORA2 Actinomyces bowdenii OH5050: Purine synthesis
Organism: Actinomyces bowdenii OH5050
11 reactions and 12 genes.

1. adenylsuccinate lyase, EC 4.3.2.2
   N6-(1,2-Dicarboxyethyl)-AMP ⇌ AMP + Fumarate  (cytosol)
   Genes: Actinomyces_bowdenii_OH5050__.RAST.CDS.1238

2. adenylosuccinate lyase, EC 4.3.2.2
   (S)-2-[5-Amino-1-(5-phospho-D-ribosyl)imidazole-4-carboxamido]succinate ⇌ 5-Amino-1-(5-Phospho-D-ribosyl)imidazole-4-carboxamide + Fumarate  (cytosol)
   Genes: Actinomyces_bowdenii_OH5050__.RAST.CDS.1238

3. Phosphoribosylaminoimidazolecarboxamide Formyltransferase, EC 2.1.2.3
   10-Formyltetrahydrofolate + 5-Amino-1-(5-Phospho-D-ribosyl)imidazole-4-carboxamide ⇌ 5-Formamido-1-(5-phospho-D-ribosyl)imidazole-4-carboxamide + 5,6,7,8-Tetrahydrofolate  (cytosol)
   Genes: Actinomyces_bowdenii_OH5050__.RAST.CDS.634 and Actinomyces_bowdenii_OH5050__.RAST.CDS.634

4. IMP Cyclohydrolase, EC 2.1.2.3, 3.5.4.10
   Water + IMP ⇌ 5-Formamido-1-(5-phospho-D-ribosyl)imidazole-4-carboxamide  (cytosol)
   Genes: Actinomyces_bowdenii_OH5050__.RAST.CDS.634 and Actinomyces_bowdenii_OH5050__.RAST.CDS.634

5. Glutamine Phosphoribosyldiphosphate Amidotransferase, EC 2.4.2.14
   L-glutamine + Water + 5-Phospho-alpha-D-ribose 1-diphosphate → L-glutamate + Diphosphate + 5-Phospho-beta-D-ribosylamine  (cytosol)
   Genes: Actinomyces_bowdenii_OH5050__.RAST.CDS.442

6. phosphoribosylglycinamide synthetase, EC 6.3.4.13
   ATP + Glycine + 5-Phospho-beta-D-ribosylamine → ADP + N1-(5-Phospho-D-ribosyl)glycinamide + proton + hydrogenphosphate  (cytosol)
   Genes: Actinomyces_bowdenii_OH5050__.RAST.CDS.462

7. phosphoribosylglycinamide formyltransferase, irreversible, EC 2.1.2.2
   10-Formyltetrahydrofolate + N1-(5-Phospho-D-ribosyl)glycinamide → N2-Formyl-N1-(5-phospho-D-ribosyl)glycinamide + proton + 5,6,7,8-Tetrahydrofolate  (cytosol)
   Genes: Actinomyces_bowdenii_OH5050__.RAST.CDS.632

8. Phosphoribosylformylglycinamidine Synthase, EC 6.3.5.3
   ATP + N2-Formyl-N1-(5-phospho-D-ribosyl)glycinamide + L-glutamine + Water → ADP + 2-(Formamido)-N1-(5-phospho-D-ribosyl)acetamidine + L-glutamate + proton + hydrogenphosphate  (cytosol)
   Genes: Actinomyces_bowdenii_OH5050__.RAST.CDS.456 and Actinomyces_bowdenii_OH5050__.RAST.CDS.457 and Actinomyces_bowdenii_OH5050__.RAST.CDS.454

9. phosphoribosylaminoimidazole synthase, EC 6.3.3.1
   ATP + 2-(Formamido)-N1-(5-phospho-D-ribosyl)acetamidine → ADP + 5-amino-1-(5-phospho-D-ribosyl)imidazole + 2 proton + hydrogenphosphate  (cytosol)
   Genes: Actinomyces_bowdenii_OH5050__.RAST.CDS.441

10. Phosphoribosylaminoimidazole carboxylase, EC 4.1.1.21
   5-amino-1-(5-phospho-D-ribosyl)imidazole + ATP + Bicarbonate → 5-amino-1-(5-phospho-D-ribosyl)imidazole-4-carboxylate + ADP + proton + hydrogenphosphate  (cytosol)
   Genes: Actinomyces_bowdenii_OH5050__.RAST.CDS.957 and Actinomyces_bowdenii_OH5050__.RAST.CDS.958

11. phosphoribosylaminoimidazolesuccinocarboxamide synthase, EC 6.3.2.6
   5-amino-1-(5-phospho-D-ribosyl)imidazole-4-carboxylate + L-aspartate + ATP → (S)-2-[5-Amino-1-(5-phospho-D-ribosyl)imidazole-4-carboxamido]succinate + ADP + proton + hydrogenphosphate  (cytosol)
   Genes: Actinomyces_bowdenii_OH5050__.RAST.CDS.460

Genes: Actinomyces_bowdenii_OH5050__.RAST.CDS.1238, Actinomyces_bowdenii_OH5050__.RAST.CDS.634, Actinomyces_bowdenii_OH5050__.RAST.CDS.957, Actinomyces_bowdenii_OH5050__.RAST.CDS.958, Actinomyces_bowdenii_OH5050__.RAST.CDS.632, Actinomyces_bowdenii_OH5050__.RAST.CDS.442, Actinomyces_bowdenii_OH5050__.RAST.CDS.462, Actinomyces_bowdenii_OH5050__.RAST.CDS.441, Actinomyces_bowdenii_OH5050__.RAST.CDS.460, Actinomyces_bowdenii_OH5050__.RAST.CDS.456, Actinomyces_bowdenii_OH5050__.RAST.CDS.457, Actinomyces_bowdenii_OH5050__.RAST.CDS.454